Protein modification > phosphorylation > TKL protein kinase superfamily > receptor-like protein kinase (RLCK-V)
Setaria viridis, MapMan bin assignment (PLAZA 5.0)

Identifier: 18.4.1.35
Parent bin: Protein modification > phosphorylation > TKL protein kinase superfamily

Genes assigned to this bin (12):
- LOC117857251 (probable receptor-like protein kinase At2g42960)
- LOC117847036 (probable serine/threonine-protein kinase At1g01540)
- LOC117857316 (probable serine/threonine-protein kinase At1g01540)
- LOC117838474 (probable serine/threonine-protein kinase At1g01540)
- LOC117845710 (probable receptor-like protein kinase At2g42960)
- LOC117836142 (probable receptor-like serine/threonine-protein kinase At4g34500)
- LOC117863371 (probable serine/threonine-protein kinase At1g01540)
- LOC117857936 (probable receptor-like protein kinase At2g42960)
- LOC117857326 (probable receptor-like protein kinase At5g18500)
- LOC117838863 (probable serine/threonine-protein kinase At1g01540)
- LOC117849477 (probable receptor-like protein kinase At5g18500)
- Sevir.3G126100
